Target: Cfap54
Organism: Rattus norvegicus (translated from human by orthology)
Identifier: A0A8I5ZLU8

Regulation collected from pathway and interaction resources:
- Foxp3 regulates transcription of Cfap54 [HTRIdb; PMID 20554955]